Pathway: Two-component system - Salinisphaera sp. LB1
KEGG pathway saln02020
Organism: Salinisphaera sp. LB1 (Prokaryotes > Bacteria > other Gammaproteobacteria > Salinisphaera)
Genes are placed on KEGG's reference pathway by orthology. The organism may not use every step.
Class: Environmental Information Processing > Signal transduction

Two-component signal transduction systems enable bacteria to sense, respond, and adapt to changes in their environment or in their intracellular state. Each two-component system consists of a sensor protein-histidine kinase (HK) and a response regulator (RR). In the prototypical two-component pathway, the sensor HK phosphorylates its own conserved His residue in response to a signal(s) in the environment. Subsequently, the phosphoryl group of HK is transferred onto a specific Asp residue on the RR. The activated RR can then effect changes in cellular physiology, often by regulating gene expression. Two-component pathways thus often enable cells to sense and respond to stimuli by inducing changes in transcription.

## Interactions and regulation (reference wiring, genes placed by orthology)
- Orthophosphate is linked to SALB1_3233 [phoR] (relation type not given).
- SALB1_3233 [phoR] activates SALB1_3234 [phoB] by phosphorylation.
- Magnesium cation is linked to SALB1_0964 [phoQ] (relation type not given).
- SALB1_0964 [phoQ] activates SALB1_0963 [phoP] by phosphorylation.
- Polymyxin B is linked to SALB1_0964 [phoQ] (relation type not given).
- Copper is linked to SALB1_0276 [cusS] (relation type not given).
- SALB1_0276 [cusS] activates SALB1_0277 [cusR] by phosphorylation.
- Nitrogen is linked to SALB1_1380 [glnL] (relation type not given).
- SALB1_1380 [glnL] activates SALB1_1381 [glnG] by phosphorylation.
- SALB1_1381 [glnG] induces expression of SALB1_1854 [glnA]/SALB1_1378 [glnA]/SALB1_1439 [glnA].
- SALB1_2357 [pilS] activates the complex of SALB1_2356 [pilR] + SALB1_2298 [rpoN] by phosphorylation.
- The complex of SALB1_2356 [pilR] + SALB1_2298 [rpoN] induces expression of SALB1_0499 [pilA].
- SALB1_2287 [glrK] activates the complex of SALB1_2285 [glrR] + SALB1_2298 [rpoN] by phosphorylation.
- The complex of SALB1_1806 [cheA] + SALB1_2114 [mcp] group (SALB1_2114 [mcp], SALB1_2253 [mcp], SALB1_2267 [mcp], SALB1_0819 [mcp]) + SALB1_1807 [cheW] activates SALB1_1811 [cheY] and SALB1_1810 [cheB]/SALB1_2418 [cheBR] by phosphorylation.
- SALB1_1810 [cheB]/SALB1_2418 [cheBR] inhibits SALB1_2114 [mcp] group by demethylation.
- SALB1_3278 [cheR]/SALB1_1808 [cheR]/SALB1_2418 [cheBR] activates SALB1_2114 [mcp] group by methylation.
- (S)-Malate is linked to SALB1_2403 [yufL] (relation type not given).
- SALB1_2403 [yufL] activates SALB1_2404 [malR].
- SALB1_2404 [malR] induces expression of SALB1_2621 [ME2] and SALB1_2402 [maeN].
- SALB1_0617 [algZ] activates SALB1_0616 [algR] by phosphorylation.
- Oxygen is linked to SALB1_2223 [fixL] (relation type not given).
- SALB1_2223 [fixL] activates SALB1_0576 [fixJ]/SALB1_0578 [fixJ] by phosphorylation.
- SALB1_1899 [regB] activates SALB1_1900 [regA] by phosphorylation.
- SALB1_1900 [regA] induces expression of SALB1_2377 [cydA]/SALB1_0951 [cydA] and SALB1_2378 [cydB]/SALB1_0950 [cydB].
- SALB1_1817 [flgM] inhibits SALB1_1848 [fliA].

## Genes
- SALB1_3233: Phosphate regulon sensor protein PhoR (SphS) [K07636; EC 2.7.13.3]
- SALB1_3234: Phosphate regulon transcriptional regulatory protein PhoB (SphR) [K07657]
- SALB1_3230: Phosphate ABC transporter, periplasmic phosphate-binding protein PstS [K02040]
- SALB1_3241: Phosphate ABC transporter, periplasmic phosphate-binding protein PstS [K02040]
- SALB1_0964: Sensor protein PhoQ [K07637; EC 2.7.13.3]
- SALB1_0963: Two-component system regulatory protein [K07660]
- SALB1_2767: HtrA protease/chaperone protein [K04771; EC 3.4.21.107]
- SALB1_0242: serine protease [K04771; EC 3.4.21.107]
- SALB1_2998: putative Co/Zn/Cd efflux system membrane fusion protein [K07799]
- SALB1_2997: Acriflavin resistance protein [K07788]
- SALB1_2996: RND multidrug efflux transporter [K07789]
- SALB1_1038: UDP-4-amino-4-deoxy-L-arabinose--oxoglutarate aminotransferase [K07806; EC 2.6.1.87]
- SALB1_0276: two-component sensor histidine kinase [K07644; EC 2.7.13.3]
- SALB1_0277: DNA-binding heavy metal response regulator [K07665]
- SALB1_1802: Flagellar transcriptional activator FlhD [K02403]
- SALB1_1803: Flagellar transcriptional activator FlhC [K02402]
- SALB1_1847: Flagellar biosynthesis protein FliC [K02406]
- SALB1_1848: RNA polymerase sigma factor for flagellar operon [K02405]
- SALB1_1804: Flagellar motor rotation protein MotA [K02556]
- SALB1_1370: Chromosomal replication initiator protein DnaA [K02313]
- SALB1_1192: Permease of the drug/metabolite transporter (DMT) superfamily [K14205; EC 2.3.2.3]
- SALB1_2403: two-component system sensor kinase [K11614; EC 2.7.13.3]
- SALB1_2404: Two-component response regulator, malate [K11615]
- SALB1_2621: NAD-dependent malic enzyme [K00027; EC 1.1.1.38]
- SALB1_2402: Malate Na(+) symporter [K11616]
- SALB1_0617: putative two-component system sensor protein [K08082; EC 2.7.13.3]
- SALB1_0616: Positive alginate biosynthesis regulatory protein [K08083]
- SALB1_1556: Respiratory nitrate reductase alpha chain [K00370; EC 1.7.5.1, 1.7.99.-]
- SALB1_0021: Respiratory nitrate reductase alpha chain [K00370; EC 1.7.5.1, 1.7.99.-]
- SALB1_1555: Respiratory nitrate reductase beta chain [K00371; EC 1.7.5.1, 1.7.99.-]
- SALB1_0020: Respiratory nitrate reductase beta chain [K00371; EC 1.7.5.1, 1.7.99.-]
- SALB1_1553: Respiratory nitrate reductase gamma chain [K00374; EC 1.7.5.1, 1.7.99.-]
- SALB1_0018: Respiratory nitrate reductase gamma chain [K00374; EC 1.7.5.1, 1.7.99.-]
- SALB1_1554: Respiratory nitrate reductase delta chain [K00373]
- SALB1_0019: Respiratory nitrate reductase delta chain [K00373]
- SALB1_2839: [Protein-PII] uridylyltransferase [K00990; EC 2.7.7.59]
- SALB1_1380: Nitrogen regulation protein NtrB [K07708; EC 2.7.13.3]
- SALB1_1381: Nitrogen regulation protein NR(I) [K07712]
- SALB1_1854: glutamine synthetase family protein [K01915; EC 6.3.1.2]
- SALB1_1378: Glutamine synthetase type I [K01915; EC 6.3.1.2]
- SALB1_1439: glutamine synthetase family protein [K01915; EC 6.3.1.2]
- SALB1_2681: 3-ketoacyl-CoA thiolase, Acetyl-CoA acetyltransferase [K00626; EC 2.3.1.9]
- SALB1_1680: 3-ketoacyl-CoA thiolase, Acetyl-CoA acetyltransferase [K00626; EC 2.3.1.9]
- SALB1_0880: 3-ketoacyl-CoA thiolase, Acetyl-CoA acetyltransferase [K00626; EC 2.3.1.9]
- SALB1_0121: 3-ketoacyl-CoA thiolase, Acetyl-CoA acetyltransferase [K00626; EC 2.3.1.9]
- SALB1_2357: Two-component sensor PilS [K02668; EC 2.7.13.3]
- SALB1_2356: Type IV fimbriae expression regulatory protein PilR [K02667]
- SALB1_2298: RNA polymerase sigma-54 factor RpoN [K03092]
- SALB1_0499: Type IV pilin PilA [K02650]
- SALB1_2287: Putative sensor-like histidine kinase YfhK [K07711; EC 2.7.13.3]
- SALB1_2285: Putative sensory histidine kinase YfhA [K07715]
- SALB1_3278: Chemotaxis protein methyltransferase CheR [K00575; EC 2.1.1.80]
- SALB1_1808: Chemotaxis protein methyltransferase CheR [K00575; EC 2.1.1.80]
- SALB1_2418: Chemotaxis protein methyltransferase CheR [K13924; EC 2.1.1.80, 3.1.1.61]
- SALB1_2114: Methyl-accepting chemotaxis protein I (serine chemoreceptor protein) [K03406]
- SALB1_2253: Methyl-accepting chemotaxis protein I (serine chemoreceptor protein) [K03406]
- SALB1_2267: Methyl-accepting chemotaxis protein I (serine chemoreceptor protein) [K03406]
- SALB1_0819: Methyl-accepting chemotaxis protein I (serine chemoreceptor protein) [K03406]
- SALB1_1807: Positive regulator of CheA protein activity (CheW) [K03408]
- SALB1_1806: Signal transduction histidine kinase CheA [K03407; EC 2.7.13.3]
- SALB1_1811: Chemotaxis regulator - transmits chemoreceptor signals to flagelllar motor components CheY [K03413]
- SALB1_1810: Chemotaxis response regulator protein-glutamate methylesterase CheB [K03412; EC 3.1.1.61, 3.5.1.44]
- SALB1_0590: hypothetical protein [K11689]
- SALB1_0591: TRAP-type C4-dicarboxylate transport system, large permease component [K11690]
- SALB1_2223: two-component hybrid sensor and regulator [K14986; EC 2.7.13.3]
- SALB1_0576: hypothetical protein [K14987]
- SALB1_0578: Two-component nitrogen fixation transcriptional regulator FixJ [K14987]
- SALB1_1899: Sensor histidine kinase PrrB (RegB) [K15011; EC 2.7.13.3]
- SALB1_1900: Dna binding response regulator PrrA (RegA) [K15012]
- SALB1_2377: Cytochrome d ubiquinol oxidase subunit I [K00425; EC 7.1.1.7]
- SALB1_0951: Cytochrome d ubiquinol oxidase subunit I [K00425; EC 7.1.1.7]
- SALB1_2378: putative Cytochrome bd2, subunit II [K00426; EC 7.1.1.7]
- SALB1_0950: Cytochrome d ubiquinol oxidase subunit II [K00426; EC 7.1.1.7]
- SALB1_0676: outer membrane efflux protein [K12340]
- SALB1_3332: Polysaccharide export lipoprotein Wza [K01991]
- SALB1_0103: Polysaccharide export protein [K01991]
- SALB1_2795: Low molecular weight protein tyrosine phosphatase [K25307; EC 3.1.3.48]
- SALB1_3333: Low molecular weight protein-tyrosine-phosphatase Wzb [K25307; EC 3.1.3.48]
- SALB1_3331: Tyrosine-protein kinase Wzc [K16692; EC 2.7.10.3]
- SALB1_0108: UDP-N-acetylglucosamine 2-epimerase [K01791; EC 5.1.3.14]
- SALB1_1817: hypothetical protein [K02398]
